Organism: secondary endosymbiont of Ctenarytaina eucalypti. Proteins placed by automatic annotation (unreviewed entries).

Sub-pathway: S-methyl-5-thio-alpha-D-ribose 1-phosphate from S-methyl-5'-thioadenosine (hydrolase route)
Step 1 of 2: adenosylhomocysteine nucleosidase (EC 3.2.2.9); methylthioadenosine nucleosidase (EC 3.2.2.16). Genes: mtnN (A359_03950, J3YRR2)
  S-methyl-5'-thioadenosine + H2O = 5-(methylsulfanyl)-D-ribose + adenine [RHEA:13617]
  5'-deoxyadenosine + H2O = 5-deoxy-D-ribose + adenine [RHEA:29859]
  S-adenosyl-L-homocysteine + H2O = S-(5-deoxy-D-ribos-5-yl)-L-homocysteine + adenine [RHEA:17805]

Pathway: L-methionine biosynthesis via salvage pathway (amino-acid biosynthesis) in secondary endosymbiont of Ctenarytaina eucalypti.
